Pathway: Sulfur metabolism - Gluconobacter sphaericus
KEGG pathway gsp00920
Organism: Gluconobacter sphaericus (Prokaryotes > Bacteria > Alphaproteobacteria > Gluconobacter)
Derived from the reference map by orthology, which does not show that the pathway is active here.
Class: Metabolism > Energy metabolism

Sulfur is an essential element for life and the metabolism of organic sulfur compounds plays an important role in the global sulfur cycle. Sulfur occurs in various oxidation states ranging from +6 in sulfate to -2 in sulfide (H2S). Sulfate reduction can occur in both an energy consuming assimilatory pathway and an energy producing dissimilatory pathway. The assimilatory pathway, which is found in a wide range of organisms, produces reduced sulfur compounds for the biosynthesis of S-containing amino acids and does not lead to direct excretion of sulfide. In the dissimilatory pathway, which is restricted to obligatory anaerobic bacterial and archaeal lineages, sulfate (or sulfur) is the terminal electron acceptor of the respiratory chain producing large quantities of inorganic sulfide. Both pathways start from the activation of sulfate by reaction with ATP to form adenylyl sulfate (APS). In the assimilatory pathway APS is converted to 3'-phosphoadenylyl sulfate (PAPS) and then reduced to sulfite, and sulfite is further reduced to sulfide by the assimilatory sulfite reductase. In the dissimilatory pathway APS is directly reduced to sulfite, and sulfite is further reduced to sulfide by the dissimilatory sulfite reductase. The capacity for oxidation of sulfur is quite widespread among bacteria and archaea, comprising phototrophs and chemolithoautotrophs. The SOX (sulfur-oxidation) system is a well-known sulfur oxidation pathway and is found in both photosynthetic and non-photosynthetic sulfur-oxidizing bacteria. Green sulfur bacteria and purple sulfur bacteria carry out anoxygenic photosynthesis with reduced sulfur compounds such as sulfide and elemental sulfur, as well as thiosulfate (in some species with the SOX system), as the electron donor for photoautotrophic growth. In some chemolithoautotrophic sulfur oxidizers (such as Thiobacillus denitrificans), it has been suggested that dissimilatory sulfur reduction enzymes operate in the reverse direction, forming a sulfur oxidation pathway from sulfite to APS and then to sulfate.

## Cysteine biosynthesis, serine => cysteine (module M00021, complete in this genome)
1. L-Serine => O-Acetyl-L-serine. L-Serine + Acetyl-CoA <=> O-Acetyl-L-serine + CoA (R00586, EC 2.3.1.30). Catalysed by serine O-acetyltransferase: cysE (IGS75_04350).
2. O-Acetyl-L-serine + Hydrogen sulfide => L-Cysteine. O-Acetyl-L-serine + Hydrogen sulfide <=> L-Cysteine + Acetate (R00897, EC 2.5.1.47). Catalysed by cysteine synthase: cysK (IGS75_03950), IGS75_09430.

## Assimilatory sulfate reduction, sulfate => H2S (module M00176, partly present)
1. Sulfate <=> Adenylyl sulfate. ATP + Sulfate <=> Diphosphate + Adenylyl sulfate (R00529, EC 2.7.7.4). Catalysed by bifunctional enzyme CysN/CysC: cysC (IGS75_04975); sulfate adenylyltransferase subunit 2: IGS75_04980.
2. Adenylyl sulfate => 3'-Phosphoadenylyl sulfate. ATP + Adenylyl sulfate <=> ADP + 3'-Phosphoadenylyl sulfate (R00509, EC 2.7.1.25). Catalysed by bifunctional enzyme CysN/CysC: cysC.
3. 3'-Phosphoadenylyl sulfate => Sulfite. Thioredoxin + 3'-Phosphoadenylyl sulfate <=> Thioredoxin disulfide + Sulfite + Adenosine 3',5'-bisphosphate (R02021, EC 1.8.4.8). Catalysed by phosphoadenosine phosphosulfate reductase: IGS75_04985.
4. Sulfite <=> Hydrogen sulfide. Hydrogen sulfide + 3 NADP+ + 3 H2O <=> Sulfite + 3 NADPH + 3 H+ (R00858, EC 1.8.1.2). Catalysed by sulfite reductase (NADPH) hemoprotein beta-component: IGS75_06600.

## Further reactions
  3'-Phosphoadenylyl sulfate => Adenylyl sulfate. 3'-Phosphoadenylyl sulfate + H2O <=> Adenylyl sulfate + Orthophosphate (R00508, EC 3.1.3.7). Catalysed by 3'(2'), 5'-bisphosphate nucleotidase: IGS75_01995.
  O-Succinyl-L-homoserine + Hydrogen sulfide => Succinate + L-Homocysteine. O-Succinyl-L-homoserine + Hydrogen sulfide <=> L-Homocysteine + Succinate (R01288, EC 2.5.1.-). Catalysed by O-succinylhomoserine sulfhydrylase: metZ (IGS75_09750).
  Hydrogen sulfide => Polysulfide. n Hydrogen sulfide + n Quinone <=> Polysulfide + n Hydroquinone (R10152, EC 1.8.5.4). Catalysed by sulfide:quinone oxidoreductase: IGS75_03525, IGS75_05350.
  Thiosulfate => Sulfite. Thiosulfate + Cyanide ion <=> Sulfite + Thiocyanate (R01931, EC 2.8.1.1). Catalysed by thiosulfate/3-mercaptopyruvate sulfurtransferase: IGS75_00350.
  L-Homoserine => O-Succinyl-L-homoserine. Succinyl-CoA + L-Homoserine <=> CoA + O-Succinyl-L-homoserine (R01777, EC 2.3.1.46). Catalysed by homoserine O-acetyltransferase/O-succinyltransferase: IGS75_01280.

## Modules complete in this genome
  Cysteine biosynthesis, serine => cysteine (M00021)
